Organism: Bacillus pumilus SAFR-032. Proteins placed by automatic annotation (unreviewed entries).

Member: glutathione gamma-glutamate hydrolase (EC 3.4.19.13); gamma-glutamyltransferase (EC 2.3.2.2). Genes: BPUM_1164 (A8FC81)
  glutathione + H2O = L-cysteinylglycine + L-glutamate [RHEA:28807]
  an S-substituted glutathione + H2O = an S-substituted L-cysteinylglycine + L-glutamate [RHEA:59468]
  an N-terminal (5-L-glutamyl)-[peptide] + an alpha-amino acid = 5-L-glutamyl amino acid + an N-terminal L-alpha-aminoacyl-[peptide] [RHEA:23904]

Pathway: glutathione metabolism (sulfur metabolism) in Bacillus pumilus SAFR-032.
